RNA processing > messenger ribonucleoparticle (mRNP) export > TREX/THO mRNP trafficking complex > UAP56-associated mRNA export factor (MOS11)
Brassica oleracea, MapMan bin assignment (PLAZA 5.0)

Identifier: 16.10.1.4
Parent bin: RNA processing > messenger ribonucleoparticle (mRNP) export > TREX/THO mRNP trafficking complex

Genes assigned to this bin (5):
BolC1t02963H, BolC1t04090H, BolC2t06059H, BolC7t43445H, BolC9t60125H
